UDP-alpha-D-glucuronate biosynthesis in Sinocyclocheilus anshuiensis

Class: Nucleotide-sugar biosynthesis. Proteins placed by automatic annotation (unreviewed entries).

Sub-pathway: UDP-alpha-D-glucuronate from UDP-alpha-D-glucose
Step 1 of 1: UDP-glucose 6-dehydrogenase (EC 1.1.1.22). Genes: LOC107700292 (A0A671KYJ2), ugdh (A0A671NRF4)
  UDP-alpha-D-glucose + 2 NAD(+) + H2O = UDP-alpha-D-glucuronate + 2 NADH + 3 H(+) [RHEA:23596]
